Organism: Rhodovulum kholense. Proteins placed by automatic annotation (unreviewed entries).

Sub-pathway: sn-glycerol 3-phosphate from glycerol
Step 1 of 1: glycerol kinase (EC 2.7.1.30). Genes: glpK (C8N38_103225, A0A8E2VMQ9)
  glycerol + ATP = sn-glycerol 3-phosphate + ADP + H(+) [RHEA:21644]

Pathway: glycerol degradation via glycerol kinase pathway (polyol metabolism) in Rhodovulum kholense.
